# Photosynthesis > photophosphorylation > chlororespiration > NADH dehydrogenase-like (NDH) complex > membrane subcomplex M > component NdhE

Organism: Glycine max
Source: MapMan bin assignment (MapMan store resource 533)

Genes assigned to this bin (1):
- ndhE (NADH dehydrogenase subunit 4L)

Identifier: 1.1.8.1.1.5
Parent bin: Photosynthesis > photophosphorylation > chlororespiration > NADH dehydrogenase-like (NDH) complex > membrane subcomplex M
